VEGFA
Organism: Callithrix jacchus

Receptors in cell-cell communication lists:
- CD44: listed by ConnectomeDB2025; inferred from the human pair; PMID 26181364, 27834687
- FLT1: listed by ConnectomeDB2025; inferred from the human pair; PMID 15637071, 8621427, 9393862
- GPC1: listed by ConnectomeDB2025; inferred from the human pair; PMID 10196157
- ITGA9: listed by ConnectomeDB2025; inferred from the human pair; PMID 17363377
- ITGB1: listed by ConnectomeDB2025; inferred from the human pair; PMID 17363377
- KDR: listed by ConnectomeDB2025; inferred from the human pair; PMID 15637071, 27834687, 8621427
- NRP1: listed by ConnectomeDB2025; inferred from the human pair; PMID 11986311, 15637071, 15695515, 17222790, 25519242, 9529250
- NRP2: listed by ConnectomeDB2025; inferred from the human pair; PMID 10748121, 16621967
- PDGFRB: listed by ConnectomeDB2025; inferred from the human pair; PMID 29180757
- PTPRZ1: listed by ConnectomeDB2025; inferred from the human pair; PMID 25644401